Gut microbiome atlas model msp_0887: Reactions with no subsystem (part 1 of 2)
Organism: unclassified Lachnospiraceae (metagenomic species pangenome msp_0887)
314 reactions.

reaction | equation | compartment | EC | gene rule | PMID
glutathione:NAD+ oxidoreductase | NADH + H+ + Oxidized glutathione -> NAD + 2 GSH | cytosol | 1.8.1.7 | - | -
Biomass_Bacteria | 54.613 H2O + 59.98 ATP + 0.001787 NAD + 4.5e-05 NADH + 0.000335 NADPH + 0.000112 NADP + 0.000168 CoA + 0.01128 NH3 + 0.000223 FAD + 0.000223 Pyridoxal phosphate + 0.000223 S-Adenosyl-L-methionine + 0.000279 Acetyl-CoA + 0.2557 L-Glutamate + 0.000223 Heme + 0.003008 Mn2+ + 0.5953 Glycine + 0.003008 Zn2+ + 0.4991 L-Alanine + 0.2091 GTP + 0.3334 L-Lysine + 0.2342 L-Aspartate + 0.000223 GSH + 0.00376 Sulfate + 0.2874 L-Arginine + 0.1298 CTP + 0.2557 L-Glutamine + 0.2097 L-Serine + 0.000223 TPP + 0.003008 Cu2+ + 0.1493 L-Methionine + 0.1401 UTP + 0.004512 Ca2+ + 0.05523 L-Tryptophan + 0.18 L-Phenylalanine + 0.134 L-Tyrosine + 3.1e-05 Malonyl-CoA + 9.8e-05 Succinyl-CoA + 0.08899 L-Cysteine + 0.000223 Tetrahydrofolate + 0.004512 Cl- + 0.4378 L-Leucine + 0.02481 dATP + 0.03327 Putrescine + 0.0921 L-Histidine + 0.000223 5-10-Methylenetetrahydrofolate + 0.2148 L-Proline + 0.2342 L-Asparagine + 0.003008 Co2+ + 0.4119 L-Valine + 0.2465 L-Threonine + 0.000223 10-Formyltetrahydrofolate + 0.000223 Chorismate + 0.000223 Riboflavin + 0.02561 dGTP + 0.007519 Mg + 0.006744 Spermidine + 0.2823 L-Isoleucine + 0.000223 5-Methyltetrahydrofolate + 0.02561 dCTP + 0.02481 TTP + 0.000223 Siroheme + 5.5e-05 Bactoprenyl diphosphate + 0.006767 Fe2+ + 0.006767 fe3 + 0.001345 two linked disacharide tripeptide murein units (uncrosslinked, middle of chain) + 0.000605 two disacharide linked murein units, tripeptide crosslinked tetrapeptide (A2pm->D-ala) (middle of chain) + 0.005381 two linked disacharide tetrapeptide murein units (uncrosslinked, middle of chain) + 0.005448 two disacharide linked murein units, tetrapeptide corsslinked tetrapeptide (A2pm->D-ala) (middle of chain) + 0.000673 three disacharide linked murein units (tetrapeptide crosslinked tetrapeptide (A2pm->D-ala) & tetrapeptide corsslinked tetrapeptide (A2pm->D-ala)) (middle of chain) -> 59.81 ADP + 58.8062 Phosphate + 0.7498 PPi + 59.81 H+ + Biomass | cytosol | - | - | -
Triphosphate phosphohydrolase | Phosphate + PPi -> H2O + Triphosphate | cytosol | 3.6.1.25, 3.6.1.1 | - | -
ATP:polyphosphate phosphotransferase | ADP + H+ + Triphosphate -> ATP + PPi | cytosol | 2.7.4.1 | - | -
Adenosine 3',5'-bisphosphate 3'(2')-phosphohydrolase | H2O + Adenosine 3-5-bisphosphate -> Phosphate + AMP + H+ | cytosol | 3.1.3.7 | - | -
S-Adenosyl-L-homocysteine aminohydrolase | NH3 + S-Inosyl-L-homocysteine -> H2O + S-Adenosyl-homocysteine + H+ | cytosol | 3.5.4.28 | - | -
S-Adenosyl-L-methionine:uroporphyrin-III C-methyltransferase | 2 S-Adenosyl-L-methionine + 2 H+ + Uroporphyrin III <-> 2 S-Adenosyl-homocysteine + Sirohydrochlorin | cytosol | 2.1.1.107 | - | -
S-adenosyl-L-methionine:cobalt-factor-II C20-methyltransferase | S-Adenosyl-L-methionine + Cobalt-precorrin 2 <-> S-Adenosyl-homocysteine + H+ + Cobalt-precorrin 3 | cytosol | 2.1.1.151 | - | -
uroporphyrinogen methyltransferase | 2 S-Adenosyl-L-methionine + UroporphyrinogenIII <-> 2 S-Adenosyl-homocysteine + 4 H+ + Sirohydrochlorin | cytosol | 2.1.1.107 | - | -
sirohydrochlorin ferrochelatase | Fe2+ + Sirohydrochlorin <-> 2 H+ + Siroheme | cytosol | - | - | -
Acetamide amidohydrolase | H2O + Acetamide -> NH3 + Acetate | cytosol | 3.5.1.4 | - | -
O-Acetylhomoserine succinate-lyase (adding cysteine) | Selenocysteine + O-Acetylhomoserine <-> Acetate + H+ + Selenocystathionine | cytosol | 2.5.1.48 | - | -
Selenocystathionine Lysteine-lyase (deaminating) | H2O + Selenocystathionine <-> NH3 + 2-Oxobutyrate + Selenocysteine | cytosol | 4.4.1.1 | - | -
2-oxobutanoate:ferredoxin 2-oxidoreductase (CoA-propionylating) | CoA + 2-Oxobutyrate + Oxidizedferredoxin <-> CO2 + H+ + Propionyl-CoA + Reducedferredoxin | cytosol | 1.2.7.1, 1.2.7.2 | - | -
L-Glutamate:ferredoxin oxidoreductase (transaminating) | 2 L-Glutamate + Oxidizedferredoxin <-> 2-Oxoglutarate + L-Glutamine + 2 H+ + Reducedferredoxin | cytosol | 1.4.7.1 | - | -
4-Hydroxy-L-glutamate:2-oxoglutarate aminotransferase | 2-Oxoglutarate + 4-Hydroxy-L-glutamate <-> L-Glutamate + 4-Hydroxy-2-oxoglutarate | cytosol | 2.6.1.23, 2.6.1.1 | - | -
10-Formyltetrahydrofolate:L-glutamate ligase (ADP-forming) | ATP + L-Glutamate + 10-Formyltetrahydrofolate -> ADP + Phosphate + H+ + 10-Formyl-THF-L-glutamate | cytosol | 6.3.2.12, 6.3.2.17 | - | -
10-Formyltetrahydrofolyl L-glutamate:L-glutamate gamma-ligase | ATP + L-Glutamate + 10-Formyl-THF-L-glutamate -> ADP + Phosphate + H+ + 10-Formyl-THF-polyglutamate | cytosol | 6.3.2.17 | - | -
2-oxoglutarate synthase (rev) | CO2 + H+ + Succinyl-CoA + Reducedferredoxin <-> CoA + 2-Oxoglutarate + Oxidizedferredoxin | cytosol | 1.2.7.3 | - | -
alpha-ketoglutarate:CoA ligase | Acetyl-CoA + 2-Oxoglutarate -> CoA + H+ + trans-homoaconitate | cytosol | 4.1.3.- | - | -
rxn11732 | NADH + 2-Oxoglutarate + H+ -> NAD + 2-Hydroxyglutarate | cytosol | 1.1.1.95 | - | -
Reduced ferredoxin:H+ oxidoreductase | 2 Oxidizedferredoxin + H2 -> 2 H+ + 2 Reducedferredoxin | cytosol | 1.12.7.2 | - | -
rxn05938 | CoA + Pyruvate + Oxidizedferredoxin -> CO2 + Acetyl-CoA + H+ + Reducedferredoxin | cytosol | 1.2.7.1 | - | -
Acetyl-CoA:kanamycin-B N6'-acetyltransferase | Acetyl-CoA + Bekanamycin -> CoA + H+ + N6'-Acetylkanamycin-B | cytosol | 2.3.1.82 | - | -
Acetyl-CoA:chloramphenicol O3-acetyltransferase | Acetyl-CoA + Chloramphenicol -> CoA + Chloramphenicol 3-acetate | cytosol | 2.3.1.28 | - | -
6-Phospho-beta-D-glucosyl-(1,4)-D-gluxose glucohydrolase | H2O + cellobiose 6-phoshate -> D-Glucose + D-glucose-6-phosphate | cytosol | 3.2.1.86 | - | -
xylose isomerase | D-Glucose <-> D-Fructose | cytosol | 5.3.1.5 | - | -
Amylomaltase (maltohexaose) | Maltose + Maltohexaose <-> D-Glucose + Maltoheptaose | cytosol | 2.4.1.25 | - | -
Glucokinase | ATP + D-Glucose -> ADP + beta-D-Glucose 6-phosphate | cytosol | 2.7.1.2 | - | -
Glycerophosphodiester glycerophosphohydrolase | H2O + Glycerophosphodiester -> Alcohol + Glycerol-3-phosphate | cytosol | 3.1.4.46 | - | -
G3POA_BS | Glycerol-3-phosphate + 0.1 Palmitoyl-CoA + 0.03 strcoa + 0.03 Myristoyl-CoA + 0.07 fa11coa + 0.17 fa12coa + 0.01 fa1coa + 0.2 fa3coa + 0.34 fa4coa + 0.05 fa6coa <-> CoA + 0.01 1ag3p_BS | cytosol | 2.3.1.15 | - | -
glycerol-3-phosphate O-acyltransferase | Glycerol-3-phosphate + 0.1 Palmitoyl-CoA + 0.03 strcoa + 0.03 Myristoyl-CoA + 0.07 Iso-C17:0 CoA + 0.17 Anteiso-C17:0 CoA + 0.01 Iso-C14:0 CoA + 0.2 Iso-C15:0 CoA + 0.34 Anteiso-C15:0 CoA + 0.05 Iso-C16:0 CoA <-> CoA + 0.01 1ag3p_BS | cytosol | 2.3.1.15 | - | -
glycerol-3-phosphate acyltransferase (C12:0) | Glycerol-3-phosphate + Dodecanoyl-ACP -> ACP + 1-dodecanoyl-sn-glycerol 3-phosphate | cytosol | 2.3.1.15 | - | -
tetradecanoyl-ACP:[acyl-carrier-protein] transferase | CoA + Myristoyl-ACP <-> Myristoyl-CoA + ACP | cytosol | 2.3.1.1 | - | -
myristoyl-glycerol-3-phosphate O-acyltransferase | Glycerol-3-phosphate + Myristoyl-CoA -> CoA + 1-tetradecanoyl-sn-glycerol 3-phosphate | cytosol | 2.3.1.15 | - | -
1-tetradecanoyl-sn-glycerol 3-phosphate O-acyltransferase (n-C14:0) | Myristoyl-ACP + 1-tetradecanoyl-sn-glycerol 3-phosphate -> ACP + 1,2-ditetradecanoyl-sn-glycerol 3-phosphate | cytosol | 2.3.1.51 | - | -
1-tetradec-7-enoyl-sn-glycerol 3-phosphate O-acyltransferase (n-C14:1) | Tetradecenoyl-ACP + 1-tetradec-7-enoyl-sn-glycerol 3-phosphate <-> ACP + 1,2-ditetradec-7-enoyl-sn-glycerol 3-phosphate | cytosol | 2.3.1.51 | - | -
1-octadec-7-enoyl-sn-glycerol 3-phosphate O-acyltransferase (n-C18:1) | Octadecenoyl-ACP + 1-octadec-11-enoyl-sn-glycerol 3-phosphate <-> ACP + 1,2-dioctadec-11-enoyl-sn-glycerol 3-phosphate | cytosol | 2.3.1.51 | - | -
glycerol-3-phosphate acyltransferase (C14:1) | Glycerol-3-phosphate + Tetradecenoyl-ACP <-> ACP + 1-tetradec-7-enoyl-sn-glycerol 3-phosphate | cytosol | 2.3.1.15 | - | -
glycerol-3-phosphate acyltransferase (C18:1) | Glycerol-3-phosphate + Octadecenoyl-ACP <-> ACP + 1-octadec-11-enoyl-sn-glycerol 3-phosphate | cytosol | 2.3.1.15 | - | -
Lysophospholipase L1 (2-acylglycerophosphotidate, n-C18:1) (periplasm) | H2O + 1-octadec-11-enoyl-sn-glycerol 3-phosphate -> H+ + Glycerol-3-phosphate + octadecenoate | cytosol | 3.1.1.5 | - | -
glycerol-3-phosphate acyltransferase (C14:0) | Glycerol-3-phosphate + Myristoyl-ACP -> ACP + 1-tetradecanoyl-sn-glycerol 3-phosphate | cytosol | 2.3.1.15 | - | -
Lysophospholipase L1 (2-acylglycerophosphotidate, n-C14:0) (periplasm) | H2O + 1-tetradecanoyl-sn-glycerol 3-phosphate -> H+ + Glycerol-3-phosphate + Myristic acid | cytosol | 3.1.1.5 | - | -
glycerol-3-phosphate acyltransferase (C16:0) | Glycerol-3-phosphate + Palmitoyl-ACP -> ACP + 1-hexadecanoyl-sn-glycerol 3-phosphate | cytosol | 2.3.1.15 | - | -
1-hexadecanoyl-sn-glycerol 3-phosphate O-acyltransferase (n-C16:0) | Palmitoyl-ACP + 1-hexadecanoyl-sn-glycerol 3-phosphate -> ACP + 1,2-dihexadecanoyl-sn-glycerol 3-phosphate | cytosol | 2.3.1.51 | - | -
Lysophospholipase L1 (2-acylglycerophosphotidate, n-C16:0) (periplasm) | H2O + 1-hexadecanoyl-sn-glycerol 3-phosphate -> H+ + Glycerol-3-phosphate + Palmitate | cytosol | 3.1.1.5 | - | -
glycerol-3-phosphate acyltransferase (C16:1) | Glycerol-3-phosphate + Hexadecenoyl-ACP -> ACP + 1-hexadec-9-enoyl-sn-glycerol 3-phosphate | cytosol | 2.3.1.15 | - | -
1-hexadec-7-enoyl-sn-glycerol 3-phosphate O-acyltransferase (n-C16:1) | Hexadecenoyl-ACP + 1-hexadec-9-enoyl-sn-glycerol 3-phosphate -> ACP + 1,2-dihexadec-9-enoyl-sn-glycerol 3-phosphate | cytosol | 2.3.1.51 | - | -
Lysophospholipase L1 (2-acylglycerophosphotidate, n-C16:1) (periplasm) | H2O + 1-hexadec-9-enoyl-sn-glycerol 3-phosphate -> H+ + Glycerol-3-phosphate + hexadecenoate | cytosol | 3.1.1.5 | - | -
glycerol-3-phosphate acyltransferase (C18:0) | Glycerol-3-phosphate + Octadecanoyl-ACP -> ACP + 1-octadecanoyl-sn-glycerol 3-phosphate | cytosol | 2.3.1.15 | - | -
1-octadecanoyl-sn-glycerol 3-phosphate O-acyltransferase (n-C18:0) | Octadecanoyl-ACP + 1-octadecanoyl-sn-glycerol 3-phosphate -> ACP + 1,2-dioctadecanoyl-sn-glycerol 3-phosphate | cytosol | 2.3.1.51 | - | -
Lysophospholipase L1 (2-acylglycerophosphotidate, n-C18:0) (periplasm) | H2O + 1-octadecanoyl-sn-glycerol 3-phosphate -> H+ + Glycerol-3-phosphate + ocdca | cytosol | 3.1.1.5 | - | -
Phosphatidylglycerol synthase (n-C12:0) | Glycerol-3-phosphate + CDP-1,2-didodecanoylglycerol <-> CMP + Phosphatidylglycerophosphate didodecanoyl | cytosol | 2.7.8.5 | - | -
Phosphatidylglycerol synthase (n-C14:0) | Glycerol-3-phosphate + CDP-1,2-ditetradecanoylglycerol <-> CMP + Phosphatidylglycerophosphate ditetradecanoyl | cytosol | 2.7.8.5 | - | -
Phosphatidylglycerol synthase (n-C14:1) | Glycerol-3-phosphate + CDP-1,2-ditetradec-7-enoylglycerol <-> CMP + Phosphatidylglycerophosphate ditetradec-7-enoyl | cytosol | 2.7.8.5 | - | -
Phosphatidylglycerol synthase (n-C16:0) | Glycerol-3-phosphate + CDP-1,2-dihexadecanoylglycerol -> CMP + Phosphatidylglycerophosphate dihexadecanoyl | cytosol | 2.7.8.5 | - | -
Phosphatidylglycerol synthase (n-C16:1) | Glycerol-3-phosphate + CDP-1,2-dihexadec-9-enoylglycerol <-> CMP + Phosphatidylglycerophosphate dihexadec-9-enoyl | cytosol | 2.7.8.5 | - | -
Phosphatidylglycerol synthase (n-C18:0) | Glycerol-3-phosphate + CDP-1,2-dioctadecanoylglycerol <-> CMP + Phosphatidylglycerophosphate dioctadecanoyl | cytosol | 2.7.8.5 | - | -
Phosphatidylglycerol synthase (n-C18:1) | Glycerol-3-phosphate + CDP-1,2-dioctadec-11-enoylglycerol <-> CMP + Phosphatidylglycerophosphate dioctadec-11-enoyl | cytosol | 2.7.8.5 | - | -
palmitoyl-glycerol-3-phosphate O-acyltransferase | Glycerol-3-phosphate + Palmitoyl-CoA -> CoA + 1-hexadecanoyl-sn-glycerol 3-phosphate | cytosol | 2.3.1.15 | - | -
palmitoyl-1-acylglycerol-3-phosphate O-acyltransferase | Palmitoyl-CoA + 1-hexadecanoyl-sn-glycerol 3-phosphate -> CoA + 1,2-dihexadecanoyl-sn-glycerol 3-phosphate | cytosol | 2.3.1.51 | - | -
isoheptadecanoyl-glycerol-3-phosphate O-acyltransferase | Glycerol-3-phosphate + fa11coa -> CoA + 1-isoheptadecanoyl-sn-glycerol 3-phosphate | cytosol | 2.3.1.15 | - | -
isoheptadecanoyl-1-acylglycerol-3-phosphate O-acyltransferase | fa11coa + 1-isoheptadecanoyl-sn-glycerol 3-phosphate -> CoA + 1,2-diisoheptadecanoyl-sn-glycerol 3-phosphate | cytosol | 2.3.1.51 | - | -
anteisoheptadecanoyl-glycerol-3-phosphate O-acyltransferase | Glycerol-3-phosphate + fa12coa -> CoA + 1-anteisoheptadecanoyl-sn-glycerol 3-phosphate | cytosol | 2.3.1.15 | - | -
anteisoheptadecanoyl-1-acylglycerol-3-phosphate O-acyltransferase | fa12coa + 1-anteisoheptadecanoyl-sn-glycerol 3-phosphate -> CoA + 1,2-dianteisoheptadecanoyl-sn-glycerol 3-phosphate | cytosol | 2.3.1.51 | - | -
isotetradecanoyl-glycerol-3-phosphate O-acyltransferase | Glycerol-3-phosphate + fa1coa -> CoA + 1-isotetradecanoyl-sn-glycerol 3-phosphate | cytosol | 2.3.1.15 | - | -
isotetradecanoyl-1-acylglycerol-3-phosphate O-acyltransferase | fa1coa + 1-isotetradecanoyl-sn-glycerol 3-phosphate -> CoA + 1,2-diisotetradecanoyl-sn-glycerol 3-phosphate | cytosol | 2.3.1.51 | - | -
isopentadecanoyl-glycerol-3-phosphate O-acyltransferase | Glycerol-3-phosphate + fa3coa -> CoA + 1-isopentadecanoyl-sn-glycerol 3-phosphate | cytosol | 2.3.1.15 | - | -
isopentadecanoyl-1-acylglycerol-3-phosphate O-acyltransferase | fa3coa + 1-isopentadecanoyl-sn-glycerol 3-phosphate -> CoA + 1,2-diisopentadecanoyl-sn-glycerol 3-phosphate | cytosol | 2.3.1.51 | - | -
anteisopentadecanoyl-glycerol-3-phosphate O-acyltransferase | Glycerol-3-phosphate + fa4coa -> CoA + 1-anteisopentadecanoyl-sn-glycerol 3-phosphate | cytosol | 2.3.1.15 | - | -
anteisopentadecanoyl-1-acylglycerol-3-phosphate O-acyltransferase | fa4coa + 1-anteisopentadecanoyl-sn-glycerol 3-phosphate -> CoA + 1,2-dianteisopentadecanoyl-sn-glycerol 3-phosphate | cytosol | 2.3.1.51 | - | -
isohexadecanoyl-glycerol-3-phosphate O-acyltransferase | Glycerol-3-phosphate + fa6coa -> CoA + 1-isohexadecanoyl-sn-glycerol 3-phosphate | cytosol | 2.3.1.15 | - | -
isohexadecanoyl-1-acylglycerol-3-phosphate O-acyltransferase | fa6coa + 1-isohexadecanoyl-sn-glycerol 3-phosphate -> CoA + 1,2-diisohexadecanoyl-sn-glycerol 3-phosphate | cytosol | 2.3.1.51 | - | -
isoheptadecanoyl-CDPdiacylglycerol:sn-glycerol-3-phosphate 3-phosphatidyltransferase | Glycerol-3-phosphate + CDP-1,2-diisoheptadecanoylglycerol -> CMP + Diisoheptadecanoylphosphatidylglycerophosphate | cytosol | 2.7.8.5 | - | -
anteisoheptadecanoyl-CDPdiacylglycerol:sn-glycerol-3-phosphate 3-phosphatidyltransferase | Glycerol-3-phosphate + CDP-1,2-dianteisoheptadecanoylglycerol -> CMP + Dianteisoheptadecanoylphosphatidylglycerophosphate | cytosol | 2.7.8.5 | - | -
isotetradecanoyl-CDPdiacylglycerol:sn-glycerol-3-phosphate 3-phosphatidyltransferase | Glycerol-3-phosphate + CDP-1,2-diisotetradecanoylglycerol -> CMP + Diisotetradecanoylphosphatidylglycerophosphate | cytosol | 2.7.8.5 | - | -
isopentadecanoyl-CDPdiacylglycerol:sn-glycerol-3-phosphate 3-phosphatidyltransferase | Glycerol-3-phosphate + CDP-1,2-diisopentadecanoylglycerol -> CMP + Diisopentadecanoylphosphatidylglycerophosphate | cytosol | 2.7.8.5 | - | -
anteisopentadecanoyl-CDPdiacylglycerol:sn-glycerol-3-phosphate 3-phosphatidyltransferase | Glycerol-3-phosphate + CDP-1,2-dianteisopentadecanoylglycerol -> CMP + Dianteisopentadecanoylphosphatidylglycerophosphate | cytosol | 2.7.8.5 | - | -
isohexadecanoyl-CDPdiacylglycerol:sn-glycerol-3-phosphate 3-phosphatidyltransferase | Glycerol-3-phosphate + CDP-1,2-diisohexadecanoylglycerol -> CMP + Diisohexadecanoylphosphatidylglycerophosphate | cytosol | 2.7.8.5 | - | -
stearoyl-1-acylglycerol-3-phosphate O-acyltransferase | strcoa + 1-octadecanoyl-sn-glycerol 3-phosphate -> CoA + 1,2-dioctadecanoyl-sn-glycerol 3-phosphate | cytosol | 2.3.1.51 | - | -
myristoyl-1-acylglycerol-3-phosphate O-acyltransferase | Myristoyl-CoA + 1-tetradecanoyl-sn-glycerol 3-phosphate -> CoA + 1,2-ditetradecanoyl-sn-glycerol 3-phosphate | cytosol | 2.3.1.51 | - | -
Lysophospholipase L1 (2-acylglycerophosphotidate, n-C14:1) (periplasm) | H2O + 1-tetradec-7-enoyl-sn-glycerol 3-phosphate -> H+ + Glycerol-3-phosphate + tetradecenoate | cytosol | 3.1.1.5 | - | -
1-tetradecanoyl-sn-glycerol 3-phosphate O-acyltransferase (n-C12:0) | Dodecanoyl-ACP + 1-dodecanoyl-sn-glycerol 3-phosphate -> ACP + 1,2-didodecanoyl-sn-glycerol 3-phosphate | cytosol | 2.3.1.51 | - | -
Lysophospholipase L1 (2-acylglycerophosphotidate, n-C12:0) (periplasm) | H2O + 1-dodecanoyl-sn-glycerol 3-phosphate -> H+ + Glycerol-3-phosphate + ddca | cytosol | 3.1.1.5 | - | -
Glycerone phosphate phosphohydrolase (alkaline optimum) | H2O + Glycerone-phosphate -> Phosphate + H+ + Glycerone | cytosol | 3.1.3.1 | - | -
sn-Glycero-3-phospho-1-inositol glycerophosphohydrolase | H2O + sn-glycero-3-Phospho-1-inositol -> Glycerol-3-phosphate + L-Inositol | cytosol | 3.1.4.44, 3.1.4.46 | - | -
5-Methyltetrahyfrofolate:(acceptor) oxidoreductase | 5-10-Methylenetetrahydrofolate + FADH2 <-> FAD + 5-Methyltetrahydrofolate | cytosol | 1.5.1.20, 1.7.99.5 | - | -
Cystathionine L-homocysteine-lyase (deaminating) | H2O + Cystathionine <-> NH3 + Pyruvate + Homocysteine | cytosol | 4.4.1.8 | - | -
Phosphoenolpyruvate:protein-L-histidine N-pros-phosphotransferase | Pyruvate + H+ + Protein N-pros-phosphohistidine -> Phosphoenolpyruvate + Protein histidine | cytosol | 2.7.3.9 | - | -
CTP:pyruvate O2-phosphotransferase | Phosphoenolpyruvate + CDP -> Pyruvate + CTP | cytosol | 2.7.1.40 | - | -
PDH2 | CoA + Pyruvate + FMN + H+ -> CO2 + Acetyl-CoA + FMNH2 | cytosol | 1.2.7.1 | - | -
TMDSf | 5-10-Methylenetetrahydrofolate + dUMP + FMNH2 <-> FMN + Tetrahydrofolate + dTMP | cytosol | 2.1.1.45 | - | -
5,6,7,8-Tetrahydrofolate:NAD+ oxidoreductase | NAD + Tetrahydrofolate -> NADH + 3 H+ + Folate | cytosol | 1.5.1.3 | - | -
5,6,7,8-Tetrahydrofolate:NADP+ oxidoreductase | NADP + Tetrahydrofolate -> NADPH + 3 H+ + Folate | cytosol | 1.5.1.3 | - | -
4-oxalcitromalate aldolase | 4-oxalcitromalate <-> Pyruvate + Oxaloacetate | cytosol | 4.1.3.17 | - | -
Hypothetical enzyme | H2O + Pyruvate + Glyceraldehyde3-phosphate -> Phosphate + CO2 + 1-Deoxy-D-xylulose | cytosol | - | - | -
thiazole synthesis from xylulose | L-Tyrosine + L-Cysteine + 1-Deoxy-D-xylulose -> H2O + CO2 + NH3 + Pyruvate + 2 H+ + 4-Methyl-5--2-hydroxyethyl-thiazole + 4-Hydroxy-benzylalcohol | cytosol | - | - | -
rxn90004 | Pyruvate + dCTP <-> Phosphoenolpyruvate + dCDP | cytosol | 2.7.1.40 | - | -
UTP:pyruvate O2-phosphotransferase | UDP + Phosphoenolpyruvate -> Pyruvate + UTP | cytosol | 2.7.1.40 | - | -
rxn90005 | Pyruvate + TTP <-> Phosphoenolpyruvate + dTDP | cytosol | 2.7.1.40 | - | -
ITP:pyruvate O2-phosphotransferase | Phosphoenolpyruvate + IDP -> Pyruvate + ITP | cytosol | 2.7.1.40 | - | -
UDP-N-acetylglucosamine diphosphorylase | UTP + N-Acetyl-D-glucosamine1-phosphate <-> PPi + UDP-N-acetyl-D-galactosamine | cytosol | 2.7.7.23 | - | -
UDP-N-acetyl-D-galactosamine pyrophosphohydrolase (periplasm) | H2O + UDP-N-acetyl-D-galactosamine -> UMP + N-Acetyl-D-galactosamine 1-phosphate | cytosol | 3.6.1.45 | - | -
UDPMurAc(oyl-L-Ala-D-gamma-Glu-L-Lys-D-Ala-D-Ala):undecaprenyl- | Undecaprenylphosphate + UDP-N-acetylmuramoyl-L-alanyl-D-glutamyl-L-lysyl-D-alanyl-D-alanine <-> UMP + N-acetylmuramoyl-L-alanyl-D-glutamyl-L-lysyl-D-alanyl-D-alanine-diphosphoundecaprenol | cytosol | 2.7.8.13 | - | -
UDP-N-acetylglucosamine-N-acetylmuramyl-(pentapeptide)pyrophosphoryl-undecaprenol N-acetylglucosamine transferase | UDP-N-acetylglucosamine + N-acetylmuramoyl-L-alanyl-D-glutamyl-L-lysyl-D-alanyl-D-alanine-diphosphoundecaprenol <-> UDP + Undecaprenyl-diphospho-N-acetylmuramoyl-(N-acetylglucosamine)-L-alanyl-D-glutamyl-L-lysyl-D-alanyl-D-alanine | cytosol | 2.4.1.227 | - | -
Undecaprenyl-diphospho-N-acetylmuramoyl-(N-acetylglucosamine)- | ATP + NH3 + Undecaprenyl-diphospho-N-acetylmuramoyl-(N-acetylglucosamine)-L-alanyl-D-glutamyl-L-lysyl-D-alanyl-D-alanine -> ADP + Phosphate + H+ + Undecaprenyl-diphospho-N-acetylmuramoyl-(N-acetylglucosamine)-L-alanyl-D-glutaminyl-L-lysyl-D-alanyl-D-alanine | cytosol | 6.3.1.2 | - | -
4-hydroxy-benzyl-alcohol dehydrogenase | NAD + 4-Hydroxy-benzylalcohol <-> NADH + H+ + p-Hydroxybenzaldehyde | cytosol | - | - | -
ribonucleoside-triphosphate reductase (CTP) (flavodoxin) | CTP + flavodoxin (reduced) <-> H2O + dCTP + flavodoxin (oxidized) | cytosol | - | - | -
flavodoxin reductase (NADPH) | NADPH + H+ + flavodoxin (oxidized) <-> NADP + flavodoxin (reduced) | cytosol | 1.18.1.2 | - | -
ribonucleoside-triphosphate reductase (ATP) (flavodoxin) | ATP + flavodoxin (reduced) <-> H2O + dATP + flavodoxin (oxidized) | cytosol | - | - | -
rxn90003 | H+ + dATP + 3-Phosphoglycerate <-> dADP + 1,3-Bisphospho-D-glycerate | cytosol | 2.7.2.3 | - | -
rxn90002 | H+ + 3-Phosphoglycerate + dGTP <-> 1,3-Bisphospho-D-glycerate + dGDP | cytosol | 2.7.2.3 | - | -
mevalonate kinase (ctp) | CTP + Mevalonic acid -> CDP + 5-phosphomevalonate | cytosol | 2.7.1.36 | - | -
phosphopantothenate-cysteine ligase | CTP + L-Cysteine + 4-phosphopantothenate -> Phosphate + H+ + CDP + (R)-4'-Phosphopantothenoyl-L-cysteine | cytosol | 6.3.2.5 | - | -
S-(5-deoxy-D-ribos-5-yl)-L-homocysteine homocysteine-lyase | H2O + S-Ribosylhomocysteine -> D-Ribose + Homocysteine | cytosol | 4.4.1.21 | - | -
citrate hydro-lyase | Citrate <-> Isocitrate | cytosol | 4.2.1.3 | - | -
butanoate:NAD+ delta2-oxidoreductase | NADH + H+ + 2-Butenoate -> NAD + Butyrate | cytosol | 1.3.1.31 | - | -
Dihydrolipoamide:NAD+ oxidoreductase | NAD + Dihydrolipoamide <-> NADH + H+ + Lipoamide | cytosol | 1.8.1.4 | - | -
(R,R)-Tartrate carboxy-lyase | H+ + Tartrate -> CO2 + Glycerate | cytosol | 4.1.1.73 | - | -
3-Hydroxy-2-methylpropanoate:NAD+ oxidoreductase | NADH + H+ + 3-Oxo-2-methylpropanoate -> NAD + 3-Hydroxyisobutyrate | cytosol | 1.1.1.31, 1.1.1.35 | - | -
succinyl-CoA:3-hydroxy-3-methylglutarate CoA-transferase | Succinyl-CoA + Meglutol <-> Succinate + HMG-CoA | cytosol | 2.8.3.13 | - | -
O-Succinyl-L-homoserine succinate-lyase (adding cysteine) | Succinate + Cystathionine <-> L-Cysteine + O-Succinyl-L-homoserine | cytosol | 2.5.1.48, 4.2.99.9 | - | -
Pyrimidine-nucleoside:orthophosphate alpha-D-ribosyltransferase | Phosphate + N-D-Ribosylpyrimidine <-> Pyrimidine + Ribose 1-phosphate | cytosol | 2.4.2.2 | - | -
Shikimate:NADP+ 5-oxidoreductase | NADPH + H+ + 5-Dehydroshikimate -> NADP + Shikimate | cytosol | 1.1.1.25 | - | -
2-Acyl-sn-glycero-3-phosphocholine acylhydrolase | H2O + 3-Lysolecithin -> Carboxylic acid + H+ + Glycerophosphocholine | cytosol | 3.1.1.5 | - | -
(R)-10-Hydroxystearate 10-hydro-lyase | H2O + Oleate -> (R)-10-Hydroxystearate | cytosol | 4.2.1.53 | - | -
D-O-Phosphoserine phosphohydrolase | H2O + D-O-Phosphoserine -> Phosphate + H+ + D-Serine | cytosol | 3.1.3.3 | - | -
2-Propyn-1-al:NAD+ oxidoreductase | H2O + NAD + 2-Propyn-1-al -> NADH + 2 H+ + Propynoate | cytosol | 1.2.1.3 | - | -
3'-Ribonucleotide phosphohydrolase | H2O + 3'-Ribonucleotide -> Phosphate + H+ + Ribonucleoside | cytosol | 3.1.3.6 | - | -
Nucleoside-2',3'-cyclic-phosphate 3'-nucleotidohydrolase | H2O + 2',3'-Cyclic nucleotide -> Nucleoside 3'-phosphate | cytosol | 3.1.4.16 | - | -
N-Acetylmuramoyl-Ala amidohydrolase | H2O + N-Acetylmuramoyl-Ala <-> L-Alanine + N-Acetyl-D-muramoate | cytosol | 3.5.1.28 | - | -
N-Acetylmuramoyl-Ala amidohydrolase | H2O + N-Acetylmuramoyl-Ala <-> L-Alanine + N-Acetylmuramate | cytosol | 3.5.1.28 | - | -
Trihexosylceramide N-acetylhexosaminohydrolase | H2O + Globoside -> N-Acetyl-D-chondrosamine + Trihexosylceramide | cytosol | 3.2.1.52 | - | -
3-Phospho-D-erythronate hydro-lyase | 3-Phospho-D-erythronate <-> H2O + Phosphoenol-4-deoxy-3-tetrulosonate | cytosol | 4.2.1.11 | - | -
(S)-4-Amino-5-oxopentanoate:NADP+ 5-oxidoreductase | NADP + Phosphate + L-Glutamate1-semialdehyde <-> NADPH + L-Glutamyl 1-phosphate | cytosol | 1.2.1.41 | - | -
Glycodeoxycholate amidohydrolase | H2O + Glycodeoxycholate <-> Glycine + Deoxycholate | cytosol | 3.5.1.24 | - | -
Taurodeoxycholate amidohydrolase | H2O + Taurodeoxycholate <-> Taurine + Deoxycholate | cytosol | 3.5.1.24 | - | -
1-(1-Alkenyl)-sn-glycero-3-phosphocholine acylhydrolase | H2O + 1-Alkenylglycerophosphocholine -> H+ + Glycerophosphocholine + Alkenate | cytosol | 3.1.1.5 | - | -
rxn03129 | FADH2 + 3alpha,7alpha-Dihydroxy-5beta-cholest-24-enoyl-CoA -> FAD + 3alpha,7alpha-Dihydroxy-5beta-cholestanoyl-CoA | cytosol | 1.3.99.- | - | -
rxn03148 | FADH2 + 3alpha,7alpha,12alpha-Trihydroxy-5beta-cholest-24-enoyl-CoA -> FAD + 3alpha,7alpha,12alpha-Trihydroxy-5beta-cholestanoyl-CoA | cytosol | 1.3.99.- | - | -
ATP:L-methione S-adenosyltransferase | H2O + ATP + Selenomethionine <-> Phosphate + PPi + Se-Adenosylselenomethionine | cytosol | 2.5.1.6 | - | -
rxn03282 | NAD + 5beta-Cholestane-3alpha,7alpha,26-triol <-> NADH + H+ + 3alpha,7alpha-Dihydroxy-5beta-cholestan-26-al | cytosol | 1.1.1.1 | - | -
3alpha,7alpha-Dihydroxy-5beta-cholestan-26-al:NAD+ oxidoreductase | H2O + NAD + 3alpha,7alpha-Dihydroxy-5beta-cholestan-26-al -> NADH + 2 H+ + 3alpha,7alpha-Dihydroxy-5beta-cholestanate | cytosol | 1.2.1.3 | - | -
Undecaprenyl-diphospho-N-acetylmuramoyl-(N-acetylglucosamine)- | ATP + NH3 + Undecaprenyl-diphospho-N-acetylmuramoyl--N-acetylglucosamine-L-ala-D-glu-meso-2-6-diaminopimeloyl-D-ala-D-ala -> ADP + Phosphate + H+ + Undecaprenyl-diphospho-N-acetylmuramoyl-(N-acetylglucosamine)-L-alanyl-D-glutaminyl-meso-2,6-diaminopimeloyl-D-alanyl-D-alanine | cytosol | 6.3.1.2 | - | -
Acylneuraminyl hydrolase | H2O + GQ1 -> Neu5Ac + GT1b | cytosol | 3.2.1.18 | - | -
rxn03467 | H2O + GT1b -> Neu5Ac + GD1b | cytosol | 3.2.1.18 | - | -
rxn03548 | trans-3-Chloro-2-propene-1-ol -> 2 H+ + 3-Chloroallyl aldehyde | cytosol | 1.1.1.1 | - | -
ADPglucose:sn-glycerol-3-phosphate 2-beta-D-glucosyltransferase | H2O + 3-Chloroallyl aldehyde -> 3 H+ + cis-3-Chloroacrylic acid | cytosol | 1.2.1.3 | - | -
rxn03549 | cis-3-Chloro-2-propene-1-ol -> 2 H+ + 3-Chloroallyl aldehyde | cytosol | 1.1.1.1 | - | -
trans-hexaprenyltranstransferase | Isopentenyldiphosphate + all-trans-Hexaprenyl diphosphate -> PPi + all-trans-Heptaprenyl diphosphate | cytosol | 2.5.1.30 | - | -
rxn12008 | Isopentenyldiphosphate + all-trans-Heptaprenyl diphosphate -> PPi + Farnesylfarnesylgeraniol | cytosol | 2.5.1.- | - | -
(E)-octaprenyl-diphosphate:isopentenyl-diphosphate | Isopentenyldiphosphate + Farnesylfarnesylgeraniol -> PPi + Solanesyl diphosphate | cytosol | 2.5.1.11 | - | -
(E)-nonaprenyl-diphosphate:isopentenyl-diphosphatenonaprenyltranstransferase | Isopentenyldiphosphate + Solanesyl diphosphate -> PPi + all trans Decaprenyl diphosphate | cytosol | 2.5.1.- | - | -
di-trans,poly-cis-decaprenyl-diphosphate:isopentenyl-diphosphate | Isopentenyldiphosphate + all trans Decaprenyl diphosphate -> PPi + Bactoprenyl diphosphate | cytosol | 2.5.1.31 | - | -